Organism: Sus scrofa
Source: Rat Genome Database Pathway Ontology annotations
Evidence codes: ISO sequence orthology

Genes annotated directly (8):
- STAR (steroidogenic acute regulatory protein): ISO PMID:18821018
- POR (cytochrome p450 oxidoreductase): ISO PMID:18821018
- CYP17A1 (cytochrome P450 family 17 subfamily A member 1): ISO from SMPDB; ISO PMID:18821018
- LOC403333 (cytochrome P450 family 19 subfamily A member 1): ISO PMID:15583024
- HSD3B1 (hydroxy-delta-5-steroid dehydrogenase, 3 beta- and steroid delta-isomerase 1): ISO from SMPDB; ISO PMID:15583024
- FDXR (ferredoxin reductase): ISO PMID:18821018
- CYP11A1 (cytochrome P450 family 11 subfamily A member 1): ISO from SMPDB; ISO PMID:18821018
- FDX1 (ferredoxin 1): ISO PMID:18821018

Genes annotated directly: ISO from SMPDB (5):
- CYP21A1 (cytochrome P450 family 21 subfamily A member 1)
- CYP11B2 (cytochrome P450 family 11 subfamily B member 2)
- AKR1D1 (aldo-keto reductase family 1 member D1)
- HSD11B1 (hydroxysteroid 11-beta dehydrogenase 1)
- HSD11B2 (hydroxysteroid 11-beta dehydrogenase 2)

Further genes annotated to more specific terms (8):
SRD5A2 HSD17B1 SULT1E1 SRD5A1 HSD17B3 STS HSD17B2 SULT2A1

Pathway: steroid hormone biosynthetic pathway
Those metabolic reactions involved in the synthesis of steroid hormones. All steroid hormones are derived from cholesterol. Steroid hormone metabolism is extremely complex and its molecular details are incompletely understood. De novo steroid biosynthesis is confined to very few tissues, primarily the adrenals, the gonads and the placenta.
Identifier: PW:0000040
Parent terms: is a steroid biosynthetic pathway; is a steroid hormone metabolic pathway
Child terms with annotated genes: C21-steroid hormone biosynthetic pathway (9); C19-steroid hormone biosynthetic pathway (13); C18-steroid hormone biosynthetic pathway (14)
